Solute transport > channels > MCU calcium uniporter complex
Malus domestica, MapMan bin assignment (PLAZA 5.0)

Identifier: 24.3.15
Parent bin: Solute transport > channels
Child terms with annotated genes: Solute transport > channels > MCU calcium uniporter complex > channel component MCU (5); Solute transport > channels > MCU calcium uniporter complex > regulator component MICU (3)

Solute transport > channels > MCU calcium uniporter complex > channel component MCU (5):
MD15G1269500, MD03G1046100, MD11G1048400, MD15G1032500, MD02G1155000

Solute transport > channels > MCU calcium uniporter complex > regulator component MICU (3):
MD15G1129400 MD08G1152800 MD02G1018100
